RNA processing > organelle machinery > post-transcriptional gene expression regulation > plastidial transcript stability factor (HCF107)
Hordeum vulgare, MapMan bin assignment (PLAZA 5.0)

Identifier: 16.11.5.5
Parent bin: RNA processing > organelle machinery > post-transcriptional gene expression regulation

Genes assigned to this bin (1):
- Horvu_MOREX_4H01G288800
